L-arginine biosynthesis in Methanococcus maripaludis S2

Class: Amino-acid biosynthesis. Proteins placed by automatic annotation (unreviewed entries).

Sub-pathway: N(2)-acetyl-L-ornithine from L-glutamate
Step 4 of 4: acetylornithine transaminase (EC 2.6.1.11). Genes: argD (MMP1101, Q6LY90)
  N(2)-acetyl-L-ornithine + 2-oxoglutarate = N-acetyl-L-glutamate 5-semialdehyde + L-glutamate [RHEA:18049]

Sub-pathway: carbamoyl phosphate from bicarbonate
Step 1 of 1: carbamoyl-phosphate synthase (glutamine-hydrolyzing) (EC 6.3.5.5); carbamoyl-phosphate synthase (ammonia) (EC 6.3.4.16). Genes: carB (MMP1013, Q6LYH8)
  hydrogencarbonate + L-glutamine + 2 ATP + H2O = carbamoyl phosphate + L-glutamate + 2 ADP + phosphate + 2 H(+) [RHEA:18633]
  hydrogencarbonate + NH4(+) + 2 ATP = carbamoyl phosphate + 2 ADP + phosphate + 2 H(+) [RHEA:18029]
